A KEGG organism pathway
Organism: Brevipalpus obovatus (Eukaryotes > Animals > other Arthropods > Chelicerates)
Derived from the reference map by orthology, which does not show that the pathway is active here.
Only part of this genome's gene assignments is listed here.

Interactions and regulation (reference wiring, genes placed by orthology):
- Key: -> activation, -| inhibition, => induced expression, =| repressed expression, --- binding, -+- dissociation, ..> indirect effect, -/- lost interaction, ... state change.
- Sec13 --- Sar1

Genes:
- SkpA (141858352): S-phase kinase-associated protein 1 [K03094]
- Cul1 (141853956): cullin 1 [K03347]
- 141850722: E3 ubiquitin-protein ligase RBX1 [K03868; EC 2.3.2.32]
- bsk (141856811): mitogen-activated protein kinase 8/9/10 (c-Jun N-terminal kinase) [K04440; EC 2.7.11.24]
- eff (141851268): ubiquitin-conjugating enzyme E2 D [K06689; EC 2.3.2.23]
- Stt3B (141855699): dolichyl-diphosphooligosaccharide---protein glycosyltransferase [K07151; EC 2.4.99.18]
- 141857440: protein transport protein SEC61 subunit gamma and related proteins [K07342]
- Sar1 (141855013): GTP-binding protein SAR1 [K07953; EC 3.6.5.-]
- 141852264: membrane-bound transcription factor site-1 protease [K08653; EC 3.4.21.112]
- Sec61beta (141852745): protein transport protein SEC61 subunit beta [K09481]
- Hsc70-3 (141853318): endoplasmic reticulum chaperone BiP [K09490; EC 5.6.1.10]
- Droj2 (141856727): DnaJ homolog subfamily A member 1 [K09502]
- STUB1 (141857014): STIP1 homology and U-box containing protein 1 [K09561; EC 2.3.2.27]
- 141853735: ubiquitin-conjugating enzyme E2 G1 [K10575; EC 2.3.2.23]
- 141858003: E3 ubiquitin-protein ligase synoviolin [K10601; EC 2.3.2.27]
- 141855361: E3 ubiquitin-protein ligase AMFR [K10636; EC 2.3.2.36]
- 141853059: ataxin-3 [K11863; EC 3.4.22.-]
- TER94 (141853450): transitional endoplasmic reticulum ATPase [K13525]
- Sec13 (141854313): protein transport protein SEC13 [K14004]
- TRAM (141854975): translocating chain-associated membrane protein 1 [K14010]
- Hrd3 (141854800): SEL1 protein [K14026]

This pathway is Protein processing in endoplasmic reticulum - Brevipalpus obovatus.
KEGG pathway bobo04141
Class: Genetic Information Processing > Folding, sorting and degradation
